One subsystem of Gut microbiome atlas model msp_1904, a genome-scale metabolic model of unclassified Bacteroides (metagenomic species pangenome msp_1904): 12 reactions.
The model file names no subsystems; reactions are grouped by the subsystem or pathway that their identifiers have in BiGG, VMH, KEGG or MetaCyc, so a group may be only a fragment of its pathway.

reaction | equation | compartment | EC | gene rule | PMID
(R)-Mevalonate:NAD+ oxidoreductase (CoA-acetylating) | 2 NAD + CoA + Mevalonic acid ⇌ 2 NADH + 2 H+ + HMG-CoA | cytosol | 1.1.1.88 | - | -
ATP:(R)-5-phosphomevalonate phosphotransferase | ATP + 5-phosphomevalonate ⇌ ADP + 5-diphosphomevalonate | cytosol | 2.7.4.2 | - | -
ATP:(R)-5-diphosphomevalonate carboxy-lyase (dehydrating) | ATP + 5-diphosphomevalonate → ADP + Phosphate + CO2 + Isopentenyldiphosphate | cytosol | 4.1.1.33 | - | -
Isopentenyl-diphosphate delta3-delta2-isomerase | Isopentenyldiphosphate ⇌ DMAPP | cytosol | 5.3.3.2 | - | -
Dimethylallyl-diphosphate:isopentenyl-diphosphate | Isopentenyldiphosphate + DMAPP → PPi + Geranyldiphosphate | cytosol | 2.5.1.1, 2.5.1.10, 2.5.1.29 | - | -
Geranyl-diphosphate:isopentenyl-diphosphate geranyltrans-transferase | Isopentenyldiphosphate + Geranyldiphosphate → PPi + Farnesyldiphosphate | cytosol | 2.5.1.1, 2.5.1.10, 2.5.1.29 | - | -
trans,trans-Farnesyl-diphosphate:isopentenyl-diphosphate | Isopentenyldiphosphate + Farnesyldiphosphate → PPi + Geranylgeranyl diphosphate | cytosol | 2.5.1.29 | - | -
Hexaprenyl-pyrophosphate-synthase | 3 Isopentenyldiphosphate + Farnesyldiphosphate → 3 PPi + all-trans-Hexaprenyl diphosphate | cytosol | 2.5.1.83 | - | -
di-trans,poly-cis-Decaprenyl-diphosphate:isopentenyl-diphosphate | 7 Isopentenyldiphosphate + trans,trans,cis-Geranylgeranyl diphosphate → 7 PPi + Bactoprenyl diphosphate | cytosol | 2.5.1.31 | - | -
CTP: 2-C-Methyl-D-erythritol 4-phosphate cytidylyltransferase | CTP + 2-C-methyl-D-erythritol4-phosphate ⇌ PPi + 4--cytidine5-diphospho-2-C-methyl-D-erythritol | cytosol | 2.7.7.60 | - | -
ATP: 4-(Cytidine 5'-diphospho)-2-C-methyl-D-erythritol | ATP + 4--cytidine5-diphospho-2-C-methyl-D-erythritol ⇌ ADP + 2-phospho-4--cytidine5-diphospho-2-C-methyl-D-erythritol | cytosol | 2.7.1.148 | - | -
(E)-4-hydroxy-3-methylbut-2-en-1-yl-diphosphate:oxidized ferredoxinoxidoreductase (hydrating) | 2-C-methyl-D-erythritol2-4-cyclodiphosphate + 2 Reducedferredoxin ⇌ H2O + 1-Hydroxy-2-methyl-2-butenyl 4-diphosphate + 2 Oxidizedferredoxin | cytosol | 1.17.7.1 | - | -

Subsystem: Terpenoid backbone biosynthesis